Methylglyoxal Degradation IV (SMP0532190)

Organism: Neisseria cinerea ATCC 14685
Category: Metabolite Pathway / Metabolic
Propagated by homology from SMP0002090

Description:
Methylglyoxal, also known as pyruvaldehyde, is a cytotoxic compound derived from pyruvic acid. In E. coli, there are at least eight pathways that are responsible for the detoxification of methylglyoxal. The first reaction in this pathway is the reduction of pyruvaldehyde to (S)-lactaldehyde, along with the cofactor NADH, catalyzed by 2,5-diketo-D-gluconic acid reductase subunits A and B. Following this, (S)-lactaldehyde is dehydrogenated into L-lactic acid by the lactaldehyde dehydrogenase enzyme, also using NAD as a cofactor. Finally, L-lactic acid is converted to pyruvic acid by L-lactate dehydrogenase in a reaction involving the reduction of an electron acceptor. Pyruvic acid is then used in glycolysis and pyruvate dehydrogenase pathways.

Proteins:
NADP-dependent oxidoreductase; Pyruvate dehydrogenase

Genes in the diagram:
NEICINOT_04649, NEICINOT_03159, NEICINOT_03070

Compounds and other labels in the diagram:
(S)-lactaldehyde; Hydrogen Ion; L-Lactic acid; L-Threonine; NAD; NADH; NADP; NADPH; oxidized electron acceptor; Protein; Pyruvaldehyde; Pyruvic acid; Reduced acceptor; Water